Glycerophospholipid metabolism in Chitinophaga agri

Class: Membrane lipid metabolism. Proteins placed by automatic annotation (unreviewed entries).

Member: glycerol-3-phosphate dehydrogenase [NAD(P)(+)] (EC 1.1.1.94); glycerol-3-phosphate dehydrogenase (NAD(+)) (EC 1.1.1.8). Genes: gpsA (GWR21_20395, A0A6B9ZIT0)
  sn-glycerol 3-phosphate + NAD(+) = dihydroxyacetone phosphate + NADH + H(+) [RHEA:11092]
  sn-glycerol 3-phosphate + NADP(+) = dihydroxyacetone phosphate + NADPH + H(+) [RHEA:11096]
